Pyruvate fermentation to lactate in Streptococcus downei MFe28

Class: Fermentation. Proteins placed by automatic annotation (unreviewed entries).

Sub-pathway: (S)-lactate from pyruvate
Step 1 of 1: L-lactate dehydrogenase (EC 1.1.1.27). Genes: ldhA (NCTC11391_01248, A0A380JEB6)
  (S)-lactate + NAD(+) = pyruvate + NADH + H(+) [RHEA:23444]
